# Flagellar assembly - Flavobacterium columnare
KEGG pathway fco02040
Organism: Flavobacterium columnare (Prokaryotes > Bacteria > Bacteroidota > Flavobacterium)
Derived from the reference map by orthology, which does not show that the pathway is active here.
Class: Cellular Processes > Cell motility

[Genes]
- FCOL_02790: flagellar motor/chemotaxis (MotB)-related lipoprotein [K02557]
- FCOL_13365: flagellar motor/chemotaxis (MotB)-related protein [K02557]
- FCOL_03735: RpoD family RNA polymerase sigma factor [K03086]
- FCOL_02970: RNA polymerase sigma-54 factor [K03092]
